Organism: Chlamydomonas reinhardtii
Source: MapMan bin assignment (MapMan 3, JGI v5.5)

Unclassified (1):
CHLRE_09g386550v5

MapMan bin: minor CHO metabolism > others;protein > postranslational modification;RNA > regulation of transcription
Parent bin: minor CHO metabolism > others;protein > postranslational modification;RNA
Child terms with annotated genes: minor CHO metabolism > others;protein > postranslational modification;RNA > regulation of transcription > unclassified (1)
